Pathway: Linoleic acid metabolism - Miniopterus natalensis (Natal long-fingered bat)
KEGG pathway mna00591
Organism: Miniopterus natalensis (Natal long-fingered bat) (Eukaryotes > Animals > Mammals > Chiroptera)
The steps and any description are KEGG's general ones. This genome's genes are matched to them by orthology.
Class: Metabolism > Lipid metabolism

Reactions
  Phosphatidylcholine => Linoleate. Phosphatidylcholine + H2O <=> 1-Acyl-sn-glycero-3-phosphocholine + Linoleate (R07064, EC 3.1.1.4). Catalysed by secretory phospholipase A2: PLA2G10 (107524380), PLA2G3 (107526176), PLA2G1B (107528479), PLA2G12A (107534370), PLA2G2A (107538317), PLA2G2E (107538382), PLA2G2C (107538385), PLA2G2F (107538464), PLA2G5 (107538466), PLA2G2D (107538467), PLA2G12B (107545802); phospholipase B1, membrane-associated: PLB1 (107534832); cytosolic phospholipase A2: PLA2G4D (107536544), PLA2G4F (107536549), PLA2G4E (107536550), JMJD7 (107536561), PLA2G4A (107546298); calcium-independent phospholipase A2: PLA2G6 (107544563); HRAS-like suppressor 3: 107539779, 107539806.
  Linoleate => (9Z,11E)-(13S)-13-Hydroperoxyoctadeca-9,11-dienoic acid. Linoleate + Oxygen <=> (9Z,11E)-(13S)-13-Hydroperoxyoctadeca-9,11-dienoic acid (R03626, EC 1.13.11.33). Catalysed by arachidonate 15-lipoxygenase: ALOX15 (107528023).
  Linoleate => 9(10)-EpOME. Linoleate + Oxygen + NADPH + H+ <=> 9(10)-EpOME + NADP+ + H2O (R07055, EC 1.14.14.1). Catalysed by cytochrome P450 family 1 subfamily A2: 107535217; cytochrome P450 family 2 subfamily C: 107542552, 107542558, 107543271; cytochrome P450 family 2 subfamily J: CYP2J2 (107531748); cytochrome P450 family 3 subfamily A: 107540865, 107540873.
  Linoleate => 12(13)-EpOME. Linoleate + Oxygen + NADPH + H+ <=> 12(13)-EpOME + NADP+ + H2O (R07056, EC 1.14.14.1). Catalysed by cytochrome P450 family 1 subfamily A2: 107535217; cytochrome P450 family 2 subfamily C: 107542552, 107542558, 107543271; cytochrome P450 family 2 subfamily J: CYP2J2; cytochrome P450 family 3 subfamily A: 107540865, 107540873.
